Pathway: Alanine, aspartate and glutamate metabolism - Candidatus Sulfidibacterium hydrothermale
KEGG pathway shyr00250
Organism: Candidatus Sulfidibacterium hydrothermale (Prokaryotes > Bacteria > Bacteroidota > Sulfidibacterium)
Genes are placed on KEGG's reference pathway by orthology. The organism may not use every step.
Class: Metabolism > Amino acid metabolism

## GABA (gamma-Aminobutyrate) shunt (module M00027, partly present)
Step 1: L-Glutamate => 4-Aminobutanoate. L-Glutamate <=> 4-Aminobutanoate + CO2 (R00261, EC 4.1.1.15). Catalysed by glutamate decarboxylase: LA303_13185.
Step 2: 4-Aminobutanoate <=> Succinate semialdehyde. Reaction R01648 or R10178. No gene is listed for this step.
Step 3: Succinate semialdehyde => Succinate. Succinate semialdehyde + NAD+ + H2O <=> Succinate + NADH + H+ (R00713, EC 1.2.1.16). Catalysed by succinate-semialdehyde dehydrogenase / glutarate-semialdehyde dehydrogenase: LA303_07070. Alternatively: Succinate semialdehyde + NADP+ + H2O <=> Succinate + NADPH + H+ (R00714, EC 1.2.1.16, 1.2.1.79). Catalysed by succinate-semialdehyde dehydrogenase / glutarate-semialdehyde dehydrogenase: LA303_07070.

## Further reactions
* L-Glutamate <=> Ammonia + 2-Oxoglutarate. L-Glutamate + NADP+ + H2O <=> 2-Oxoglutarate + Ammonia + NADPH + H+ (R00248, EC 1.4.1.13, 1.4.1.4). Catalysed by glutamate dehydrogenase (NADP+): gdhA (LA303_04135), gdhA (LA303_06185); glutamate synthase (NADPH) large chain: gltB (LA303_00135); glutamate synthase (NADPH) small chain: LA303_00130, LA303_01725, gltA (LA303_05515).
* L-Glutamine + 2-Oxoglutarate => L-Glutamate. 2 L-Glutamate + NADP+ <=> L-Glutamine + 2-Oxoglutarate + NADPH + H+ (R00114, EC 1.4.1.13). Catalysed by glutamate synthase (NADPH) large chain: gltB; glutamate synthase (NADPH) small chain: LA303_00130, LA303_01725, gltA.
* L-Glutamate => L-Glutamine. ATP + L-Glutamate + Ammonia <=> ADP + Orthophosphate + L-Glutamine (R00253, EC 6.3.1.2). Catalysed by glutamine synthetase: LA303_11000.
* L-Glutamine => Ammonia + L-Glutamate. L-Glutamine + H2O <=> L-Glutamate + Ammonia (R00256, EC 3.5.1.2, 6.3.5.5). Catalysed by glutaminase: LA303_03065; carbamoyl-phosphate synthase large subunit: carB (LA303_11980); carbamoyl-phosphate synthase small subunit: carA (LA303_11985).
* L-Glutamine => Carbamoyl phosphate. 2 ATP + L-Glutamine + HCO3- + H2O <=> 2 ADP + Orthophosphate + L-Glutamate + Carbamoyl phosphate (R00575, EC 6.3.5.5). Catalysed by carbamoyl-phosphate synthase large subunit: carB; carbamoyl-phosphate synthase small subunit: carA.
* 2-Oxoglutaramate => 2-Oxoglutarate. 2-Oxoglutaramate + H2O <=> 2-Oxoglutarate + Ammonia (R00269, EC 3.5.1.3). Catalysed by omega-amidase: LA303_02070.
* L-Glutamine => D-Glucosamine 6-phosphate. L-Glutamine + D-Fructose 6-phosphate <=> L-Glutamate + D-Glucosamine 6-phosphate (R00768, EC 2.6.1.16). Catalysed by glutamine---fructose-6-phosphate transaminase (isomerizing): glmS (LA303_01855).
* L-Glutamine => 5-Phosphoribosylamine. 5-Phosphoribosylamine + Diphosphate + L-Glutamate <=> L-Glutamine + 5-Phospho-alpha-D-ribose 1-diphosphate + H2O (R01072, EC 2.4.2.14). Catalysed by amidophosphoribosyltransferase: LA303_01825.
* (S)-1-Pyrroline-5-carboxylate <=> L-Glutamate. (S)-1-Pyrroline-5-carboxylate + NAD+ + 2 H2O <=> L-Glutamate + NADH + H+ (R00707, EC 1.2.1.88). Catalysed by 1-pyrroline-5-carboxylate dehydrogenase: pruA (LA303_11615).
* (S)-1-Pyrroline-5-carboxylate <=> L-Glutamate. (S)-1-Pyrroline-5-carboxylate + NADP+ + 2 H2O <=> L-Glutamate + NADPH + H+ (R00708, EC 1.2.1.88). Catalysed by 1-pyrroline-5-carboxylate dehydrogenase: pruA.
* Pyruvate => L-Alanine. L-Alanine + NAD+ + H2O <=> Pyruvate + Ammonia + NADH + H+ (R00396, EC 1.4.1.1). Catalysed by alanine dehydrogenase: LA303_08490.
* 2-Oxosuccinamate => Oxaloacetate. 2-Oxosuccinamate + H2O <=> Oxaloacetate + Ammonia (R00348, EC 3.5.1.3). Catalysed by omega-amidase: LA303_02070.
* L-Aspartate <=> Oxaloacetate. L-Aspartate + 2-Oxoglutarate <=> Oxaloacetate + L-Glutamate (R00355, EC 2.6.1.1). Catalysed by aspartate aminotransferase: LA303_03995, LA303_08665.
* L-Aspartate => Oxaloacetate. L-Aspartate + H2O + Oxygen <=> Oxaloacetate + Ammonia + Hydrogen peroxide (R00357, EC 1.4.3.16). Catalysed by L-aspartate oxidase: nadB (LA303_11815).
* L-Asparagine => L-Aspartate. L-Asparagine + H2O <=> L-Aspartate + Ammonia (R00485, EC 3.5.1.1). Catalysed by L-asparaginase: LA303_13110.
* L-Aspartate <=> L-Asparagine. ATP + L-Aspartate + L-Glutamine + H2O <=> AMP + Diphosphate + L-Asparagine + L-Glutamate (R00578, EC 6.3.5.4). Catalysed by asparagine synthase (glutamine-hydrolysing): asnB (LA303_01275), asnB (LA303_09570).
* L-Aspartate => N6-(1,2-Dicarboxyethyl)-AMP. GTP + IMP + L-Aspartate <=> GDP + Orthophosphate + N6-(1,2-Dicarboxyethyl)-AMP (R01135, EC 6.3.4.4). Catalysed by adenylosuccinate synthase: LA303_10480.
* N6-(1,2-Dicarboxyethyl)-AMP => Fumarate. N6-(1,2-Dicarboxyethyl)-AMP <=> Fumarate + AMP (R01083, EC 4.3.2.2). Catalysed by adenylosuccinate lyase: purB (LA303_11870).
* L-Aspartate => N-Carbamoyl-L-aspartate. Carbamoyl phosphate + L-Aspartate <=> Orthophosphate + N-Carbamoyl-L-aspartate (R01397, EC 2.1.3.2). Catalysed by aspartate carbamoyltransferase catalytic subunit: pyrB (LA303_05715); aspartate carbamoyltransferase regulatory subunit: pyrI (LA303_05720).
* L-Aspartate => N-(L-Arginino)succinate. ATP + L-Citrulline + L-Aspartate <=> AMP + Diphosphate + N-(L-Arginino)succinate (R01954, EC 6.3.4.5). Catalysed by argininosuccinate synthase: argG (LA303_08210).
* N-(L-Arginino)succinate => Fumarate. N-(L-Arginino)succinate <=> Fumarate + L-Arginine (R01086, EC 4.3.2.1). Catalysed by argininosuccinate lyase: argH (LA303_08240).

## Compounds on the reference map, across all species
Ammonia; Pyruvate; L-Glutamate; 2-Oxoglutarate; Oxaloacetate; L-Alanine; Succinate; L-Aspartate; L-Glutamine; Fumarate; L-Asparagine; Citrate; Carbamoyl phosphate; Succinate semialdehyde; 4-Aminobutanoate; D-Glucosamine 6-phosphate; D-Aspartate; N-Carbamoyl-L-aspartate; 2-Oxoglutaramate; N-Acetyl-L-aspartate; 2-Oxosuccinamate; 5-Phosphoribosylamine; N-(L-Arginino)succinate; N6-(1,2-Dicarboxyethyl)-AMP; (S)-1-Pyrroline-5-carboxylate; N-Acetylaspartylglutamate; beta-Citryl-L-glutamate; N-Acetylaspartylglutamylglutamate

## Related pathways
* Glycolysis / Gluconeogenesis; Citrate cycle (TCA cycle); Arginine biosynthesis; Purine metabolism; Pyrimidine metabolism; Glycine, serine and threonine metabolism; Monobactam biosynthesis; Lysine biosynthesis; Arginine and proline metabolism; Histidine metabolism; beta-Alanine metabolism; Cyanoamino acid metabolism; D-Amino acid metabolism; Glutathione metabolism; Amino sugar and nucleotide sugar metabolism; Pyruvate metabolism; Glyoxylate and dicarboxylate metabolism; Butanoate metabolism; C5-Branched dibasic acid metabolism; Nicotinate and nicotinamide metabolism; Pantothenate and CoA biosynthesis; Porphyrin metabolism; Nitrogen metabolism
